Organism: Ananas comosus
Source: MapMan bin assignment (PLAZA 5.0)

Genes assigned to this bin (1):
- LOC109709000 (constitutive photomorphogenesis protein 10)

MapMan bin: Protein homeostasis > ubiquitin-proteasome system > ubiquitin-fold protein conjugation > Cullin-based ubiquitylation complexes > CUL4-DDB1 E3 ubiquitin ligase complexes > COP10-DET1 module > E2 conjugating enzyme variant component COP10
Identifier: 19.2.2.8.3.3.1
Parent bin: Protein homeostasis > ubiquitin-proteasome system > ubiquitin-fold protein conjugation > Cullin-based ubiquitylation complexes > CUL4-DDB1 E3 ubiquitin ligase complexes > COP10-DET1 module
